Pathway: Terpenoid backbone biosynthesis - Caballeronia insecticola
KEGG pathway buo00900
Organism: Caballeronia insecticola (Prokaryotes > Bacteria > Betaproteobacteria > Caballeronia)
Projected from a reference pathway through KEGG orthologs, so not all of it need apply to this organism.
Class: Metabolism > Metabolism of terpenoids and polyketides

C5 isoprenoid biosynthesis, non-mevalonate pathway (module M00096, partly present)
1. D-Glyceraldehyde 3-phosphate + Pyruvate <=> 1-Deoxy-D-xylulose 5-phosphate. Pyruvate + D-Glyceraldehyde 3-phosphate <=> 1-Deoxy-D-xylulose 5-phosphate + CO2 (R05636, EC 2.2.1.7). Catalysed by 1-deoxy-D-xylulose-5-phosphate synthase: dxs (BRPE64_BCDS12130).
2. 1-Deoxy-D-xylulose 5-phosphate => 2-C-Methyl-D-erythritol 4-phosphate. 2-C-Methyl-D-erythritol 4-phosphate + NADP+ <=> 1-Deoxy-D-xylulose 5-phosphate + NADPH + H+ (R05688, EC 1.1.1.267). Catalysed by 1-deoxy-D-xylulose-5-phosphate reductoisomerase: dxr (BRPE64_ACDS11950).
3. 2-C-Methyl-D-erythritol 4-phosphate => 4-(Cytidine 5'-diphospho)-2-C-methyl-D-erythritol. 2-C-Methyl-D-erythritol 4-phosphate + CTP <=> 4-(Cytidine 5'-diphospho)-2-C-methyl-D-erythritol + Diphosphate (R05633, EC 2.7.7.60). Catalysed by 2-C-methyl-D-erythritol 4-phosphate cytidylyltransferase: ispD (BRPE64_ACDS13440).
4. 4-(Cytidine 5'-diphospho)-2-C-methyl-D-erythritol => 2-Phospho-4-(cytidine 5'-diphospho)-2-C-methyl-D-erythritol. 4-(Cytidine 5'-diphospho)-2-C-methyl-D-erythritol + ATP <=> 2-Phospho-4-(cytidine 5'-diphospho)-2-C-methyl-D-erythritol + ADP (R05634, EC 2.7.1.148). Catalysed by 4-diphosphocytidyl-2-C-methyl-D-erythritol kinase: ispE (BRPE64_ACDS02430).
5. 2-Phospho-4-(cytidine 5'-diphospho)-2-C-methyl-D-erythritol => 2-C-Methyl-D-erythritol 2,4-cyclodiphosphate. 2-Phospho-4-(cytidine 5'-diphospho)-2-C-methyl-D-erythritol <=> 2-C-Methyl-D-erythritol 2,4-cyclodiphosphate + CMP (R05637, EC 4.6.1.12). Catalysed by 2-C-methyl-D-erythritol 2,4-cyclodiphosphate synthase: ispF (BRPE64_ACDS13450).
6. 2-C-Methyl-D-erythritol 2,4-cyclodiphosphate => 1-Hydroxy-2-methyl-2-butenyl 4-diphosphate. 2-C-Methyl-D-erythritol 2,4-cyclodiphosphate + 2 Reduced ferredoxin <=> 1-Hydroxy-2-methyl-2-butenyl 4-diphosphate + H2O + 2 Oxidized ferredoxin (R08689, EC 1.17.7.1). Catalysed by (E)-4-hydroxy-3-methylbut-2-enyl-diphosphate synthase: ispG (BRPE64_ACDS15880). Alternatively: 1-Hydroxy-2-methyl-2-butenyl 4-diphosphate + H2O + Oxidized flavodoxin <=> 2-C-Methyl-D-erythritol 2,4-cyclodiphosphate + Reduced flavodoxin (R10859, EC 1.17.7.3). Catalysed by (E)-4-hydroxy-3-methylbut-2-enyl-diphosphate synthase: ispG.
7. 1-Hydroxy-2-methyl-2-butenyl 4-diphosphate => Isopentenyl diphosphate. 1-Hydroxy-2-methyl-2-butenyl 4-diphosphate + 2 Reduced ferredoxin + 2 H+ <=> Isopentenyl diphosphate + 2 Oxidized ferredoxin + H2O (R05884, EC 1.17.7.4). Catalysed by 4-hydroxy-3-methylbut-2-en-1-yl diphosphate reductase: BRPE64_ACDS05930, BRPE64_BCDS00940.
8. Isopentenyl diphosphate <=> Dimethylallyl diphosphate. Reaction R01123. No gene is listed for this step.

C10-C20 isoprenoid biosynthesis, bacteria (module M00364, partly present)
1. Dimethylallyl diphosphate + Isopentenyl diphosphate => Geranyl diphosphate. Dimethylallyl diphosphate + Isopentenyl diphosphate <=> Diphosphate + Geranyl diphosphate (R01658, EC 2.5.1.1). Catalysed by farnesyl diphosphate synthase: ispA (BRPE64_BCDS12140).
2. Geranyl diphosphate + Isopentenyl diphosphate => trans,trans-Farnesyl diphosphate. Geranyl diphosphate + Isopentenyl diphosphate <=> Diphosphate + trans,trans-Farnesyl diphosphate (R02003, EC 2.5.1.10). Catalysed by farnesyl diphosphate synthase: ispA.
3. trans,trans-Farnesyl diphosphate + Isopentenyl diphosphate => Geranylgeranyl diphosphate. Reaction R02061. No gene is listed for this step.

Further reactions
  Acetyl-CoA <=> Acetoacetyl-CoA. 2 Acetyl-CoA <=> CoA + Acetoacetyl-CoA (R00238, EC 2.3.1.16, 2.3.1.9). Catalysed by acetyl-CoA C-acetyltransferase: BRPE64_ACDS00980, BRPE64_ACDS15610, BRPE64_ACDS15660, yfcY (BRPE64_ACDS16560), BRPE64_BCDS13410, BRPE64_CCDS03180, BRPE64_DCDS12180, BRPE64_ECDS03050, BRPE64_ACDS13830.
  trans-Anhydromevalonate 5-phosphate => Isopentenyl phosphate. trans-Anhydromevalonate 5-phosphate <=> Isopentenyl phosphate + CO2 (R12895, EC 4.1.1.126). Catalysed by flavin prenyltransferase: BRPE64_ACDS24700, BRPE64_CCDS07070.
  1-Hydroxy-2-methyl-2-butenyl 4-diphosphate => Dimethylallyl diphosphate. Dimethylallyl diphosphate + 2 Oxidized ferredoxin + H2O <=> 1-Hydroxy-2-methyl-2-butenyl 4-diphosphate + 2 Reduced ferredoxin + 2 H+ (R08210, EC 1.17.7.4). Catalysed by 4-hydroxy-3-methylbut-2-en-1-yl diphosphate reductase: BRPE64_ACDS05930, BRPE64_BCDS00940.
  trans,trans-Farnesyl diphosphate => di-trans,poly-cis-Undecaprenyl diphosphate. trans,trans-Farnesyl diphosphate + 8 Isopentenyl diphosphate <=> di-trans,poly-cis-Undecaprenyl diphosphate + 8 Diphosphate (R06447, EC 2.5.1.31). Catalysed by undecaprenyl diphosphate synthase: BRPE64_ACDS11930.
  trans,trans-Farnesyl diphosphate => all-trans-Octaprenyl diphosphate. trans,trans-Farnesyl diphosphate + 5 Isopentenyl diphosphate <=> all-trans-Octaprenyl diphosphate + 5 Diphosphate (R09248, EC 2.5.1.90). Catalysed by octaprenyl-diphosphate synthase: ispB (BRPE64_ACDS23970).
  S-Farnesyl protein => Protein C-terminal S-farnesyl-L-cysteine. S-Farnesyl protein + H2O <=> Protein C-terminal S-farnesyl-L-cysteine + Peptide (R09845, EC 3.4.24.84). Catalysed by STE24 endopeptidase: BRPE64_ACDS20350.

Other genes on the map
  BRPE64_BCDS00150: 3-hydroxy-3-methylglutaryl-coenzyme
